fatty acid beta-oxidation V (unsaturated, odd number, di-isomerase-dependent)

Organism: Panicum virgatum
Source: SwitchgrassCyc enzyme list, placed on PMN pathways by enzyme name (computationally predicted pathway/genome database)

Identifier: PWY-6837
Pathway class: Fatty Acid Degradation
Linked pathways: a (2E)-2-enoyl-CoA -> fatty acid β-oxidation (peroxisome); a (5Z)-alkan-5-enoyl-CoA -> fatty acid β-oxidation (peroxisome)
Evidence in the reference record: computational

Summary (from the reference record of this pathway):
This is an alternative degradation route of fatty acids with cis-double bonds on odd-number carbons, for example, oleate, that was proposed after the identification of a delta3,5-delta2,4-dienoyl-CoA isomerase from yeast [PMID 10455114]. The physiological role of the yeast DCI1 however remains unclear since yeast mutants with a deletion in DCI1 showed no deficiency in utilization of oleate [PMID 10455114]. Later, this pathway was thought to be present in Arabidopsis based on the identification of the Arabidopsis DCI1 [PMID 16040662, 17434787]. No genetics data are available for the Arabidopsis DCI1 thus its physiological role in fatty acid degradation is still unclear. In this pathway, unsaturated fatty acids with cis-double bonds on odd-number carbons (i.e. a double bond on the 9th position in the case of oleate) are converted to cis-5-enoyl-CoA after two rounds of core beta oxidation cycle. Instead of continuing for another round of core beta-oxidation cycle which would yield cis-3-enoyl-CoA to enter fatty acid β-oxidation III (unsaturated, odd number), cis-5-enoyl-CoA once being oxidized to trans-2,cis-5-dienoyl-CoA exits the core beta oxidation. It is converted to trans-3,cis-5-dienoyl-CoA by delta3,delta2-enoyl-CoA isomerase. Trans-3,cis-5-dienoyl-CoA is then converted by the di-isomerase delta3,5-delta2,4-dienoyl-CoA isomerase to trans-2,trans-4-dienoyl-CoA. The latter is further converted to trans-3-enoyl-CoA by 2,4-dienoyl-CoA reductase. Finally, trans-3-enoyl-CoA is converted to trans-2-enoyl-CoA to reenter core beta oxidation for complete degradation.

Reactions in order:
1. a (5Z)-alkan-5-enoyl-CoA + dioxygen => a (2E,5Z)-alka-2,5-dienoyl-CoA + hydrogen peroxide (EC 1.3.3.6; RXN-12518)
   enzyme: fatty-acyl coenzyme A oxidase, encoded by Pavir.4NG058433, Pavir.7KG105600, Pavir.4KG051400
2. a (2E,5Z)-alka-2,5-dienoyl-CoA <=> a (3E,5Z)-alka-3,5-dienoyl-CoA (EC 5.3.3.8; RXN-12519)
   no enzyme is linked to this step in the database
3. a (3E,5Z)-alka-3,5-dienoyl-CoA => a (2E,4E)-2,4-dienoyl-CoA (EC 5.3.3.21; RXN-12520)
   enzyme: Delta3,5-Delta2,4-dienoyl-CoA isomerase, encoded by Pavir.5NG611102, Pavir.5KG744100
4. a (2E,4E)-2,4-dienoyl-CoA + NADPH => a (3E)-3-enoyl-CoA + NADP+ (EC 1.3.1.34; RXN-12521)
   no enzyme is linked to this step in the database
5. a (3E)-3-enoyl-CoA <=> a (2E)-2-enoyl-CoA (EC 5.3.3.8; RXN-7836)
   enzyme: enoyl-CoA isomerase, encoded by Pavir.1NG137800, Pavir.5NG230300, Pavir.3NG137800, Pavir.5NG033300, Pavir.3NG258109, Pavir.3KG228348, Pavir.3KG330600, Pavir.1KG238500, Pavir.5KG226700

Genes (14): Pavir.4NG058433, Pavir.7KG105600, Pavir.4KG051400, Pavir.5NG611102, Pavir.5KG744100, Pavir.1NG137800, Pavir.5NG230300, Pavir.3NG137800, Pavir.5NG033300, Pavir.3NG258109, Pavir.3KG228348, Pavir.3KG330600, Pavir.1KG238500, Pavir.5KG226700
